Organism: Hermetia illucens. Proteins placed by automatic annotation (unreviewed entries).

Sub-pathway: (S)-lactate from pyruvate
Step 1 of 1: L-lactate dehydrogenase (EC 1.1.1.27). Genes: HERILL_LOCUS6415 (A0A7R8UMX3)
  (S)-lactate + NAD(+) = pyruvate + NADH + H(+) [RHEA:23444]

Pathway: pyruvate fermentation to lactate (fermentation) in Hermetia illucens.
